superpathway of isoleucine and valine biosynthesis

Organism: Salvia miltiorrhiza Bunge
Source: RedsageCyc enzyme list, placed on PMN pathways by enzyme name (computationally predicted pathway/genome database)

Steps:
[L-valine biosynthesis]
1. H+ + 2 pyruvate => (S)-2-acetolactate + CO2 (EC 2.2.1.6; ACETOLACTSYN-RXN)
   enzyme: acetolactate synthase, encoded by SMIL_00007286, SMIL_00006590, SMIL_00003231, SMIL_00026811
2. (S)-2-acetolactate + NADPH + H+ => (2R)-2,3-dihydroxy-3-methylbutanoate + NADP+ (EC 1.1.1.86; ACETOLACTREDUCTOISOM-RXN)
   enzyme: (2R)-2,3-dihydroxy-3-methylbutanoate:NADP+ oxidoreductase (isomerizing), encoded by SMIL_00016498
3. (2R)-2,3-dihydroxy-3-methylbutanoate => 3-methyl-2-oxobutanoate + H2O (EC 4.2.1.9; DIHYDROXYISOVALDEHYDRAT-RXN)
   enzyme: 2,3-dihydroxy-isovalerate dehydratase, encoded by SMIL_00022039
4. L-glutamate + 3-methyl-2-oxobutanoate <=> L-valine + 2-oxoglutarate (EC 2.6.1.42; BRANCHED-CHAINAMINOTRANSFERVAL-RXN)
   no enzyme is linked to this step in the database
[L-isoleucine biosynthesis I (from threonine)]
5. L-threonine => (Z)-2-aminobutenoate + H2O (RXN-15122)
   enzyme: threonine deaminase, encoded by SMIL_00012659, SMIL_00018509
6. (Z)-2-aminobutenoate => 2-iminobutanoate (RXN-15121; spontaneous)
7. 2-iminobutanoate + H2O => 2-oxobutanoate + ammonium (EC 3.5.99.10; RXN-15123; spontaneous)
   follows step 5
8. H+ + pyruvate + 2-oxobutanoate => (S)-2-aceto-2-hydroxybutanoate + CO2 (EC 2.2.1.6; ACETOOHBUTSYN-RXN)
   no enzyme is linked to this step in the database
   follows step 5
9. H+ + (S)-2-aceto-2-hydroxybutanoate + NADPH => (R)-2,3-dihydroxy-3-methylpentanoate + NADP+ (EC 1.1.1.86; ACETOOHBUTREDUCTOISOM-RXN)
   no enzyme is linked to this step in the database
10. (R)-2,3-dihydroxy-3-methylpentanoate => (3S)-3-methyl-2-oxopentanoate + H2O (EC 4.2.1.9; DIHYDROXYMETVALDEHYDRAT-RXN)
   no enzyme is linked to this step in the database
11. L-glutamate + (3S)-3-methyl-2-oxopentanoate => L-isoleucine + 2-oxoglutarate (EC 2.6.1.42; BRANCHED-CHAINAMINOTRANSFERILEU-RXN)
   no enzyme is linked to this step in the database

Genes (8): SMIL_00007286, SMIL_00006590, SMIL_00003231, SMIL_00026811, SMIL_00016498, SMIL_00022039, SMIL_00012659, SMIL_00018509

Identifier: ILE-VAL-PWY
Pathway class: Amino acid families
Sub-pathways: L-isoleucine biosynthesis I (from threonine); L-valine biosynthesis
Evidence in the reference record: computational
